Organism: Hyphomicrobium denitrificans 1NES1. Proteins placed by automatic annotation (unreviewed entries).

Sub-pathway: L-homocysteine from S-adenosyl-L-homocysteine
Step 1 of 1: adenosylhomocysteinase (EC 3.13.2.1). Genes: ahcY (HYPDE_34498, N0BDL3)
  S-adenosyl-L-homocysteine + H2O = L-homocysteine + adenosine [RHEA:21708]

Pathway: L-homocysteine biosynthesis (amino-acid biosynthesis) in Hyphomicrobium denitrificans 1NES1.
